Nicotinate and nicotinamide metabolism - Piscinibacter gummiphilus
KEGG pathway rgu00760
Organism: Piscinibacter gummiphilus (Prokaryotes > Bacteria > Betaproteobacteria > Piscinibacter)
Genes are placed on KEGG's reference pathway by orthology. The organism may not use every step.
Class: Metabolism > Metabolism of cofactors and vitamins

NAD biosynthesis, aspartate => quinolinate => NAD (module M00115, complete in this genome):
Step 1: L-Aspartate => Iminoaspartate. L-Aspartate + Oxygen <=> Iminoaspartate + Hydrogen peroxide (R00481, EC 1.4.3.16). Catalysed by L-aspartate oxidase: A4W93_15650.
Step 2: Iminoaspartate => Quinolinate. Quinolinate + 2 H2O + Orthophosphate <=> Iminoaspartate + Glycerone phosphate (R04292, EC 2.5.1.72). Catalysed by quinolinate synthase: A4W93_15630.
Step 3: Quinolinate => Nicotinate D-ribonucleotide. Nicotinate D-ribonucleotide + Diphosphate + CO2 <=> Quinolinate + 5-Phospho-alpha-D-ribose 1-diphosphate (R03348, EC 2.4.2.19). Catalysed by nicotinate-nucleotide pyrophosphorylase (carboxylating): A4W93_15635.
Step 4: Nicotinate D-ribonucleotide <=> Deamino-NAD+. ATP + Nicotinate D-ribonucleotide <=> Diphosphate + Deamino-NAD+ (R03005, EC 2.7.7.1, 2.7.7.18). Catalysed by nicotinate-nucleotide adenylyltransferase: A4W93_11275; HTH-type transcriptional regulator, transcriptional repressor of NAD biosynthesis genes: A4W93_28175; bifunctional NMN adenylyltransferase/nudix hydrolase: A4W93_24590.
Step 5: Deamino-NAD+ => NAD+. ATP + Deamino-NAD+ + Ammonia <=> AMP + Diphosphate + NAD+ (R00189, EC 6.3.1.5). Catalysed by NAD+ synthase: nadE (A4W93_26845). Alternatively: ATP + Deamino-NAD+ + L-Glutamine + H2O <=> AMP + Diphosphate + NAD+ + L-Glutamate (R00257, EC 6.3.5.1). Catalysed by NAD+ synthase (glutamine-hydrolysing): A4W93_10720, A4W93_24595.

Further reactions:
- Succinate semialdehyde => Succinate. Succinate semialdehyde + NAD+ + H2O <=> Succinate + NADH + H+ (R00713, EC 1.2.1.16). Catalysed by succinate-semialdehyde dehydrogenase / glutarate-semialdehyde dehydrogenase: gabD (A4W93_12100), A4W93_12750.
- Succinate semialdehyde => Succinate. Succinate semialdehyde + NADP+ + H2O <=> Succinate + NADPH + H+ (R00714, EC 1.2.1.16, 1.2.1.79). Catalysed by succinate-semialdehyde dehydrogenase / glutarate-semialdehyde dehydrogenase: gabD, A4W93_12750.
- Nicotinate D-ribonucleotide <=> Nicotinate. Nicotinate D-ribonucleotide + Diphosphate + ADP + Orthophosphate <=> Nicotinate + 5-Phospho-alpha-D-ribose 1-diphosphate + ATP + H2O + H+ (R01724, EC 6.3.4.21). Catalysed by nicotinate phosphoribosyltransferase: A4W93_24600.
- Nicotinate D-ribonucleotide => Nicotinate D-ribonucleoside. Nicotinate D-ribonucleotide + H2O <=> Nicotinate D-ribonucleoside + Orthophosphate (R03346, EC 3.1.3.5). Catalysed by 5'-nucleotidase: A4W93_05530, A4W93_24625; 5'/3'-nucleotidase: A4W93_16325.
- Nicotinamide D-ribonucleotide <=> NAD+. ATP + Nicotinamide D-ribonucleotide <=> Diphosphate + NAD+ (R00137, EC 2.7.7.1, 2.7.7.18). Catalysed by nicotinate-nucleotide adenylyltransferase: A4W93_11275; HTH-type transcriptional regulator, transcriptional repressor of NAD biosynthesis genes: A4W93_28175; bifunctional NMN adenylyltransferase/nudix hydrolase: A4W93_24590.
- NAD+ => NADP+. ATP + NAD+ <=> ADP + NADP+ (R00104, EC 2.7.1.23). Catalysed by NAD+ kinase: ppnK (A4W93_05005).
- NAD+ => Nicotinamide. NAD+ + Histone N6-acetyl-L-lysine + H2O <=> Nicotinamide + Histone-L-lysine + O-Acetyl-ADP-ribose + H+ (R10633, EC 2.3.1.286). Catalysed by NAD-dependent protein deacetylase/lipoamidase: A4W93_01625.
- NAD+ => Nicotinamide. NAD+ + Protein N6-acetyl-L-lysine + H2O <=> Nicotinamide + Protein lysine + O-Acetyl-ADP-ribose + H+ (R10634, EC 2.3.1.286). Catalysed by NAD-dependent protein deacetylase/lipoamidase: A4W93_01625.
- NAD+ <=> NADP+. NADPH + NAD+ + H+ <=> NADP+ + NADH + H+ (R13176, EC 7.1.1.1). Catalysed by proton-translocating NAD(P)+ transhydrogenase subunit alpha: A4W93_02080, A4W93_02090; proton-translocating NAD(P)+ transhydrogenase subunit beta: A4W93_02095.
- Nicotinamide D-ribonucleotide => Nicotinate D-ribonucleotide. Nicotinamide D-ribonucleotide + H2O <=> Nicotinate D-ribonucleotide + Ammonia (R02322, EC 3.5.1.42). Catalysed by nicotinamide-nucleotide amidase: A4W93_00935, A4W93_00945, A4W93_26735.
- Nicotinamide D-ribonucleotide => Nicotinamide-beta-riboside. Nicotinamide D-ribonucleotide + H2O <=> Nicotinamide-beta-riboside + Orthophosphate (R02323, EC 3.1.3.5). Catalysed by 5'-nucleotidase: A4W93_05530, A4W93_24625; 5'/3'-nucleotidase: A4W93_16325.
- Nicotinamide-beta-riboside => Nicotinamide D-ribonucleotide. ATP + Nicotinamide-beta-riboside <=> ADP + Nicotinamide D-ribonucleotide (R02324, EC 2.7.1.22). Catalysed by HTH-type transcriptional regulator, transcriptional repressor of NAD biosynthesis genes: A4W93_28175.

Modules complete in this genome:
- NAD biosynthesis, aspartate => quinolinate => NAD (M00115)
